Homologous recombination - Paenibacillus vortex
KEGG pathway pvo03440
Organism: Paenibacillus vortex (Prokaryotes > Bacteria > Bacilli > Paenibacillus)
Derived from the reference map by orthology, which does not show that the pathway is active here.
Class: Genetic Information Processing > Replication and repair

Homologous recombination (HR) is essential for the accurate repair of DNA double-strand breaks (DSBs), potentially lethal lesions. HR takes place in the late S-G2 phase of the cell cycle and involves the generation of a single-stranded region of DNA, followed by strand invasion, formation of a Holliday junction, DNA synthesis using the intact strand as a template, branch migration and resolution. It is investigated that RecA/Rad51 family proteins play a central role. The breast cancer susceptibility protein Brca2 and the RecQ helicase BLM (Bloom syndrome mutated) are tumor suppressors that maintain genome integrity, at least in part, through HR.

[Genes]
* PVOR_01875: single-strand binding protein [K03111]
* PVOR_02140: DNA replication and repair protein RecF [K03629]
* PVOR_11069: DNA repair protein RecO [K03584]
* PVOR_02801: recombination protein RecR [K06187]
* PVOR_22299: recA protein [K03553]
* PVOR_09924: Holliday junction DNA helicase RuvA [K03550]
* PVOR_09929: Holliday junction DNA helicase RuvB [K03551; EC 5.6.2.4]
* PVOR_09919: crossover junction endodeoxyribonuclease RuvC [K01159; EC 3.1.21.10]
* PVOR_12240: ATP-dependent DNA helicase RecG [K03655; EC 5.6.2.4]
* PVOR_26523: DNA polymerase III, alpha subunit [K02337; EC 2.7.7.7]
* PVOR_02130: DNA polymerase III, beta subunit [K02338; EC 2.7.7.7]
* PVOR_02791: DNA polymerase III, subunits gamma and tau [K02343; EC 2.7.7.7]
* PVOR_02226: DNA polymerase III, delta prime subunit [K02341; EC 2.7.7.7]
* PVOR_00815: DNA polymerase III subunit epsilon [K02342; EC 2.7.7.7]
* PVOR_24689: hypothetical protein [K02342; EC 2.7.7.7]
* PVOR_12175: primosomal protein N [K04066; EC 5.6.2.4]
